D-glucarate degradation in Paraburkholderia bannensis

Class: Carbohydrate acid metabolism. Proteins placed by automatic annotation (unreviewed entries).

Sub-pathway: 2,5-dioxopentanoate from D-glucarate
Step 1 of 2: glucarate dehydratase (EC 4.2.1.40). Genes: F4827_002604 (A0A7W9TWK4)
  D-glucarate = 5-dehydro-4-deoxy-D-glucarate + H2O [RHEA:14573]
Step 2 of 2: 5-dehydro-4-deoxyglucarate dehydratase (EC 4.2.1.41). Genes: F4827_002603 (A0A7W9TWK2)
  5-dehydro-4-deoxy-D-glucarate + H(+) = 2,5-dioxopentanoate + CO2 + H2O [RHEA:24608]
